Organism: Desulfurobacterium indicum. Proteins placed by automatic annotation (unreviewed entries).

Sub-pathway: FAD from FMN
Step 1 of 1: FAD synthase (EC 2.7.7.2); riboflavin kinase (EC 2.7.1.26). Genes: BLW93_00920 (A0A1R1MN61)
  FMN + ATP + H(+) = FAD + diphosphate [RHEA:17237]
  riboflavin + ATP = FMN + ADP + H(+) [RHEA:14357]

Pathway: FAD biosynthesis (cofactor biosynthesis) in Desulfurobacterium indicum.
